A KEGG organism pathway
Organism: Dyadobacter fanqingshengii (Prokaryotes > Bacteria > Bacteroidota > Dyadobacter)
Derived from the reference map by orthology, which does not show that the pathway is active here.

Reactions:
* L-Aspartate => 4-Phospho-L-aspartate. ATP + L-Aspartate <=> ADP + 4-Phospho-L-aspartate (R00480, EC 2.7.2.4). Catalysed by aspartate kinase: NFI81_19575; bifunctional aspartokinase / homoserine dehydrogenase 1: thrA (NFI81_22855).
* Sulfate => Adenylyl sulfate. ATP + Sulfate <=> Diphosphate + Adenylyl sulfate (R00529, EC 2.7.7.4). Catalysed by sulfate adenylyltransferase subunit 1: NFI81_25410; sulfate adenylyltransferase subunit 2: cysD (NFI81_25415).
* Pyruvate + L-Aspartate 4-semialdehyde => (2S,4S)-4-Hydroxy-2,3,4,5-tetrahydrodipicolinate. L-Aspartate 4-semialdehyde + Pyruvate <=> (2S,4S)-4-Hydroxy-2,3,4,5-tetrahydrodipicolinate + H2O (R10147, EC 4.3.3.7). Catalysed by 4-hydroxy-tetrahydrodipicolinate synthase: NFI81_11980, dapA (NFI81_12865), NFI81_18540.
* (2S,4S)-4-Hydroxy-2,3,4,5-tetrahydrodipicolinate => 2,3,4,5-Tetrahydrodipicolinate. 2,3,4,5-Tetrahydrodipicolinate + NAD+ + H2O <=> (2S,4S)-4-Hydroxy-2,3,4,5-tetrahydrodipicolinate + NADH + H+ (R04198, EC 1.17.1.8). Catalysed by 4-hydroxy-tetrahydrodipicolinate reductase: dapB (NFI81_01595), NFI81_08160.
* (2S,4S)-4-Hydroxy-2,3,4,5-tetrahydrodipicolinate => 2,3,4,5-Tetrahydrodipicolinate. 2,3,4,5-Tetrahydrodipicolinate + NADP+ + H2O <=> (2S,4S)-4-Hydroxy-2,3,4,5-tetrahydrodipicolinate + NADPH + H+ (R04199, EC 1.17.1.8). Catalysed by 4-hydroxy-tetrahydrodipicolinate reductase: dapB, NFI81_08160.

Other genes on the map:
* NFI81_19990: aspartate-semialdehyde dehydrogenase [K00133; EC 1.2.1.11]

The pathway described above: Monobactam biosynthesis - Dyadobacter fanqingshengii
KEGG pathway dfq00261
Class: Metabolism > Biosynthesis of other secondary metabolites

Monobactams are beta-lactam antibiotics containing a monocyclic beta-lactam nucleus, which is structurally different from penicillin and cephalosporin core structures with another fused ring. This diagram shows biosynthesis of nocardicin A, a naturally occurring monobactam, via the pentapeptide formed by condensation of L-4-hydroxyphenylglycine (L-pHPG), L-arginine and L-serine. Other naturally occurring monobactams are also shown but the biosynthetic pathway is not yet fully characterized. Sulfazecin and other 3-aminomonobactamic acid derivatives are derived from serine or threonine, and tabtoxinine-beta-lactam is a phytotoxin. Aztreonam, a synthetic monobactam originally isolated as SQ 26,180 from Chromobacterium violaceum, is the first clinically used monobactam.
